Pentose phosphate pathway in Peltaster fructicola

Class: Carbohydrate degradation. Proteins placed by automatic annotation (unreviewed entries).

Sub-pathway: D-ribose 5-phosphate from D-ribulose 5-phosphate (non-oxidative stage)
Step 1 of 1: ribose-5-phosphate isomerase (EC 5.3.1.6). Genes: AMS68_005074 (A0A6H0XXQ5)
  aldehydo-D-ribose 5-phosphate = D-ribulose 5-phosphate [RHEA:14657]

Sub-pathway: D-glyceraldehyde 3-phosphate and beta-D-fructose 6-phosphate from D-ribose 5-phosphate and D-xylulose 5-phosphate (non-oxidative stage)
Step 2 of 3: transaldolase (EC 2.2.1.2). Genes: AMS68_000271 (A0A6H0XJ62)
  D-sedoheptulose 7-phosphate + D-glyceraldehyde 3-phosphate = D-erythrose 4-phosphate + beta-D-fructose 6-phosphate [RHEA:17053]

Sub-pathway: D-ribulose 5-phosphate from D-glucose 6-phosphate (oxidative stage)
Step 1 of 3: glucose-6-phosphate dehydrogenase (NADP(+)) (EC 1.1.1.49); glucose-6-phosphate dehydrogenase [NAD(P)(+)] (EC 1.1.1.363). Genes: AMS68_004104 (A0A6H0XV02)
  D-glucose 6-phosphate + NADP(+) = 6-phospho-D-glucono-1,5-lactone + NADPH + H(+) [RHEA:15841]
Step 2 of 3: 6-phosphogluconolactonase (EC 3.1.1.31). Genes: AMS68_003339 (A0A6H0XSS5)
  6-phospho-D-glucono-1,5-lactone + H2O = 6-phospho-D-gluconate + H(+) [RHEA:12556]
Step 3 of 3: phosphogluconate dehydrogenase (NADP(+)-dependent, decarboxylating) (EC 1.1.1.44). Genes: AMS68_004286 (A0A6H0XVX7)
  6-phospho-D-gluconate + NADP(+) = D-ribulose 5-phosphate + CO2 + NADPH [RHEA:10116]

Sub-pathway: D-xylulose 5-phosphate from D-ribulose 5-phosphate (non-oxidative stage)
Step 1 of 1: ribulose-phosphate 3-epimerase (EC 5.1.3.1). Genes: AMS68_002423 (A0A6H0XQD7)
  D-ribulose 5-phosphate = D-xylulose 5-phosphate [RHEA:13677]

Not placed at a step:
Other members. Genes: AMS68_005275 (A0A6H0XYT1)
